Purine nucleoside salvage in Paraplanobispora siamensis

Class: Purine metabolism. Proteins placed by automatic annotation (unreviewed entries).

Member: purine-nucleoside phosphorylase (EC 2.4.2.1). Genes: Psi01_22930 (A0A8J3SL90)
  a purine D-ribonucleoside + phosphate = a purine nucleobase + alpha-D-ribose 1-phosphate [RHEA:19805]
Member: purine-nucleoside phosphorylase (EC 2.4.2.1). Genes: Psi01_02210 (A0A8J3S795)
  a purine 2'-deoxy-D-ribonucleoside + phosphate = a purine nucleobase + 2-deoxy-alpha-D-ribose 1-phosphate [RHEA:36431]
